Organism: Rhodoferax ferrireducens T118. Proteins placed by automatic annotation (unreviewed entries).

Sub-pathway: thiamine diphosphate from thiamine phosphate
Step 1 of 1: thiamine-phosphate kinase (EC 2.7.4.16). Genes: thiL (Rfer_0529, Q221M3)
  thiamine phosphate + ATP = thiamine diphosphate + ADP [RHEA:15913]

Not placed at a step:
Member: thiazole synthase (EC 2.8.1.10). Genes: thiG (Rfer_2466, Q21VM0)
  [ThiS sulfur-carrier protein]-C-terminal-Gly-aminoethanethioate + 2-iminoacetate + 1-deoxy-D-xylulose 5-phosphate = [ThiS sulfur-carrier protein]-C-terminal Gly-Gly + 2-[(2R,5Z)-2-carboxy-4-methylthiazol-5(2H)-ylidene]ethyl phosphate + 2 H2O + H(+) [RHEA:26297]
Other members. Genes: Rfer_2470 (Q21VL6)

Pathway: thiamine diphosphate biosynthesis (cofactor biosynthesis) in Rhodoferax ferrireducens T118.
